# Amino sugar and nucleotide sugar metabolism - Fructilactobacillus hinvesii
KEGG pathway fhin00520
Organism: Fructilactobacillus hinvesii (Prokaryotes > Bacteria > Bacilli > Fructilactobacillus)
The steps and any description are KEGG's general ones. This genome's genes are matched to them by orthology.
Class: Metabolism > Glycan biosynthesis and metabolism

## UDP-MurNAc biosynthesis, Fru-6P => UDP-MurNAc (module M00995, complete in this genome)
Step 1: D-Fructose 6-phosphate => D-Glucosamine 6-phosphate. L-Glutamine + D-Fructose 6-phosphate <=> L-Glutamate + D-Glucosamine 6-phosphate (R00768, EC 2.6.1.16). Catalysed by glutamine---fructose-6-phosphate transaminase (isomerizing): glmS (M3M39_06650).
Step 2: D-Glucosamine 6-phosphate <=> alpha-D-Glucosamine 1-phosphate. alpha-D-Glucosamine 1-phosphate <=> D-Glucosamine 6-phosphate (R02060, EC 5.4.2.10). Catalysed by phosphoglucosamine mutase: glmM (M3M39_06655).
Step 3: alpha-D-Glucosamine 1-phosphate => N-Acetyl-alpha-D-glucosamine 1-phosphate. Acetyl-CoA + alpha-D-Glucosamine 1-phosphate <=> CoA + N-Acetyl-alpha-D-glucosamine 1-phosphate (R05332, EC 2.3.1.157). Catalysed by bifunctional UDP-N-acetylglucosamine pyrophosphorylase / glucosamine-1-phosphate N-acetyltransferase: glmU (M3M39_07330).
Step 4: N-Acetyl-alpha-D-glucosamine 1-phosphate => UDP-N-acetyl-alpha-D-glucosamine. UTP + N-Acetyl-alpha-D-glucosamine 1-phosphate <=> Diphosphate + UDP-N-acetyl-alpha-D-glucosamine (R00416, EC 2.7.7.23). Catalysed by bifunctional UDP-N-acetylglucosamine pyrophosphorylase / glucosamine-1-phosphate N-acetyltransferase: glmU.
Step 5: UDP-N-acetyl-alpha-D-glucosamine => UDP-N-acetyl-3-(1-carboxyvinyl)-D-glucosamine. Phosphoenolpyruvate + UDP-N-acetyl-alpha-D-glucosamine <=> UDP-N-acetyl-3-(1-carboxyvinyl)-D-glucosamine + Orthophosphate (R00660, EC 2.5.1.7). Catalysed by UDP-N-acetylglucosamine 1-carboxyvinyltransferase: murA (M3M39_06235), M3M39_07295.
Step 6: UDP-N-acetyl-3-(1-carboxyvinyl)-D-glucosamine => UDP-N-acetylmuramate. UDP-N-acetylmuramate + NAD+ <=> UDP-N-acetyl-3-(1-carboxyvinyl)-D-glucosamine + NADH + H+ (R03191, EC 1.3.1.98). Catalysed by UDP-N-acetylmuramate dehydrogenase: murB (M3M39_06675). Alternatively: UDP-N-acetylmuramate + NADP+ <=> UDP-N-acetyl-3-(1-carboxyvinyl)-D-glucosamine + NADPH + H+ (R03192, EC 1.3.1.98). Catalysed by UDP-N-acetylmuramate dehydrogenase: murB.

## UDP-Glc biosynthesis, Glc => UDP-Glc (module M00549, complete in this genome)
Step 1: alpha-D-Glucose => alpha-D-Glucose 6-phosphate. ATP + alpha-D-Glucose <=> ADP + alpha-D-Glucose 6-phosphate (R01786, EC 2.7.1.2). Catalysed by glucokinase: M3M39_05465.
Step 2: alpha-D-Glucose 6-phosphate <=> D-Glucose 1-phosphate. D-Glucose 1-phosphate <=> alpha-D-Glucose 6-phosphate (R00959, EC 5.4.2.2). Catalysed by phosphoglucomutase: M3M39_00540.
Step 3: D-Glucose 1-phosphate <=> UDP-glucose. UTP + D-Glucose 1-phosphate <=> Diphosphate + UDP-glucose (R00289, EC 2.7.7.9). Catalysed by UTP--glucose-1-phosphate uridylyltransferase: galU (M3M39_00745).

## UDP-Galf biosynthesis, UDP-Glc => UDP-Galf (module M01004, complete in this genome)
Step 1: UDP-glucose <=> UDP-alpha-D-galactose (R00291, EC 5.1.3.2). Catalysed by UDP-glucose 4-epimerase: galE (M3M39_00530).
Step 2: UDP-alpha-D-galactose <=> UDP-alpha-D-galactofuranose (R00505, EC 5.4.99.9). Catalysed by UDP-galactopyranose mutase: glf (M3M39_00675).

## Further reactions
* D-Fructose 6-phosphate <=> D-Mannose 6-phosphate. D-Mannose 6-phosphate <=> D-Fructose 6-phosphate (R00772, EC 5.3.1.8). Catalysed by mannose-6-phosphate isomerase: M3M39_02785.
* alpha-D-Glucose 6-phosphate <=> beta-D-Fructose 6-phosphate (R02740, EC 5.3.1.9). Catalysed by glucose-6-phosphate isomerase: M3M39_06480.
* alpha-D-Glucose 6-phosphate <=> D-Fructose 6-phosphate (R13199, EC 5.3.1.9). Catalysed by glucose-6-phosphate isomerase: M3M39_06480.
* UDP-L-arabinose <=> UDP-L-arabinofuranose (R09009, EC 5.4.99.9). Catalysed by UDP-galactopyranose mutase: glf.
* D-Fructose => D-Fructose 6-phosphate. ATP + D-Fructose <=> ADP + D-Fructose 6-phosphate (R00760, EC 2.7.1.4). Catalysed by fructokinase: M3M39_06485.

## Modules complete in this genome
* UDP-Glc biosynthesis, Glc => UDP-Glc (M00549)
* UDP-GlcNAc biosynthesis, prokaryotes, Fru-6P => UDP-GlcNAc (M00909)
* UDP-MurNAc biosynthesis, Fru-6P => UDP-MurNAc (M00995)
* UDP-Galf biosynthesis, UDP-Glc => UDP-Galf (M01004)
